MapMan bin: External stimuli response > gravity > sensing and signalling > regulatory protein factor (RLD)
Species: Aquilegia oxysepala
Database: MapMan bin assignment (PLAZA 5.0)
Identifier: 26.3.1.3
Parent bin: External stimuli response > gravity > sensing and signalling

Genes assigned to this bin (1):
- Aqoxy5G02144
